(R)-pantothenate biosynthesis in Janibacter hoylei PVAS-1

Class: Cofactor biosynthesis. Proteins placed by automatic annotation (unreviewed entries).

Sub-pathway: (R)-pantoate from 3-methyl-2-oxobutanoate
Step 1 of 2: 3-methyl-2-oxobutanoate hydroxymethyltransferase (EC 2.1.2.11). Genes: panB (CWN80_00155, K1DW65)
  (6R)-5,10-methylene-5,6,7,8-tetrahydrofolate + 3-methyl-2-oxobutanoate + H2O = 2-dehydropantoate + (6S)-5,6,7,8-tetrahydrofolate [RHEA:11824]
Step 2 of 2: 2-dehydropantoate 2-reductase (EC 1.1.1.169). Genes: CWN80_09650 (A0A444B413)
  (R)-pantoate + NADP(+) = 2-dehydropantoate + NADPH + H(+) [RHEA:16233]

Sub-pathway: beta-alanine from L-aspartate
Step 1 of 1: aspartate 1-decarboxylase (EC 4.1.1.11). Genes: panD (CWN80_04580, K1DU00)
  L-aspartate + H(+) = beta-alanine + CO2 [RHEA:19497]

Sub-pathway: (R)-pantothenate from (R)-pantoate and beta-alanine
Step 1 of 1: pantoate--beta-alanine ligase (AMP-forming) (EC 6.3.2.1). Genes: panC (CWN80_04585, K1DTP2)
  (R)-pantoate + beta-alanine + ATP = (R)-pantothenate + AMP + diphosphate + H(+) [RHEA:10912]
